A KEGG organism pathway
Organism: Alteromonas naphthalenivorans (Prokaryotes > Bacteria > other Gammaproteobacteria > Alteromonas)
Projected from a reference pathway through KEGG orthologs, so not all of it need apply to this organism.

[Genes]
  ambt_13970: DNA mismatch repair protein [K03555]
  ambt_19870: DNA mismatch repair protein [K03572]
  ambt_15415: DNA mismatch repair protein [K03573]
  ambt_17505: DNA helicase II [K03657; EC 5.6.2.4]
  ambt_10255: exodeoxyribonuclease I [K01141; EC 3.1.11.1]
  ambt_04000: exonuclease VII, large subunit [K03601; EC 3.1.11.6]
  ambt_04400: exodeoxyribonuclease VII small subunit [K03602; EC 3.1.11.6]
  ambt_14765: single-stranded-DNA-specific exonuclease RecJ [K07462; EC 3.1.-.-]
  ambt_17355: single-strand binding protein [K03111]
  ambt_17575: single-strand binding protein [K03111]
  ambt_13635: DNA polymerase III subunit alpha [K02337; EC 2.7.7.7]
  ambt_00010: DNA polymerase III subunit beta [K02338; EC 2.7.7.7]
  ambt_04550: DNA polymerase III subunits gamma and tau [K02343; EC 2.7.7.7]
  ambt_09525: putative DNA polymerase III subunit delta [K02340; EC 2.7.7.7]
  ambt_09955: DNA polymerase III subunit delta [K02341; EC 2.7.7.7]
  ambt_00330: putative DNA polymerase [K02342; EC 2.7.7.7]
  ambt_21065: DNA polymerase III, epsilon subunit [K02342; EC 2.7.7.7]
  ambt_10160: DNA polymerase III, epsilon subunit [K02342; EC 2.7.7.7]
  ambt_01420: DNA polymerase III chi subunit [K02339; EC 2.7.7.7]
  ambt_07180: DNA ligase, NAD-dependent [K01972; EC 6.5.1.2]
  ambt_07185: DNA ligase (NAD(+)) [K01972; EC 6.5.1.2]
  ambt_07465: DNA ligase [K01972; EC 6.5.1.2]
  ambt_16195: DNA adenine methylase [K06223; EC 2.1.1.72]

The pathway described above: Mismatch repair - Alteromonas naphthalenivorans
KEGG pathway alt03430
Class: Genetic Information Processing > Replication and repair
